Oxidative phosphorylation in Jeotgalibacillus alimentarius

Class: Energy metabolism. Proteins placed by automatic annotation (unreviewed entries).

Member: cytochrome-c oxidase (EC 7.1.1.9). Genes: KP77_17170 (A0A0C2VN46)
  4 Fe(II)-[cytochrome c] + O2 + 8 H(+)(in) = 4 Fe(III)-[cytochrome c] + 2 H2O + 4 H(+)(out) [RHEA:11436]
